Pathway: Glyoxylate and dicarboxylate metabolism - Malaciobacter pacificus
KEGG pathway apai00630
Organism: Malaciobacter pacificus (Prokaryotes > Bacteria > Campylobacterota > Malaciobacter)
The steps and any description are KEGG's general ones. This genome's genes are matched to them by orthology.
Class: Metabolism > Carbohydrate metabolism

Glyoxylate cycle (module M00012, partly present):
1. Acetyl-CoA + Oxaloacetate <=> Citrate. Citrate + CoA <=> Acetyl-CoA + H2O + Oxaloacetate (R00351, EC 2.3.3.1, 2.3.3.5). Catalysed by citrate synthase: gltA (APAC_2183); 2-methylcitrate synthase: prpC (APAC_2232).
2. Citrate <=> cis-Aconitate. Citrate <=> cis-Aconitate + H2O (R01325, EC 4.2.1.3). Catalysed by aconitate hydratase: acnA (APAC_1230); aconitate hydratase 2 / 2-methylisocitrate dehydratase: acnB (APAC_1015).
3. cis-Aconitate <=> Isocitrate. Isocitrate <=> cis-Aconitate + H2O (R01900, EC 4.2.1.3). Catalysed by aconitate hydratase: acnA; aconitate hydratase 2 / 2-methylisocitrate dehydratase: acnB.
4. Isocitrate => Glyoxylate. Reaction R00479. No gene is listed for this step.
5. Acetyl-CoA + Glyoxylate => (S)-Malate. Reaction R00472 or R00473 then R10612. No gene is listed for this step.
6. (S)-Malate <=> Oxaloacetate. (S)-Malate + NAD+ <=> Oxaloacetate + NADH + H+ (R00342, EC 1.1.1.37). Catalysed by malate dehydrogenase: mdh (APAC_1632).

Further reactions:
- 2-Methylfumaryl-CoA => L-erythro-3-Methylmalyl-CoA. L-erythro-3-Methylmalyl-CoA <=> 2-Methylfumaryl-CoA + H2O (R05076, EC 4.2.1.148). Catalysed by 2-methylfumaryl-CoA hydratase: APAC_2032.
- 2-Phosphoglycolate => Glycolate. 2-Phosphoglycolate + H2O <=> Glycolate + Orthophosphate (R01334, EC 3.1.3.18). Catalysed by phosphoglycolate phosphatase: APAC_0176, APAC_1487, gph (APAC_2574).
- Glycolate + Oxygen <=> Glyoxylate + Hydrogen peroxide (R00475, EC 1.1.3.15). Catalysed by glycolate dehydrogenase FAD-linked subunit: APAC_1864; glycolate dehydrogenase iron-sulfur subunit: APAC_1535.
- Glyoxylate + L-Glutamate => 2-Oxoglutarate + Glycine. Glycine + 2-Oxoglutarate <=> Glyoxylate + L-Glutamate (R00372, EC 2.6.1.-). Catalysed by 2-aminoadipate transaminase: APAC_2199.
- Glyoxylate => Glycine. L-Alanine + Glyoxylate <=> Pyruvate + Glycine (R00369, EC 2.6.1.-). Catalysed by 2-aminoadipate transaminase: APAC_2199.
- Glycine => L-Serine. 5,10-Methylenetetrahydrofolate + Glycine + H2O <=> Tetrahydrofolate + L-Serine (R00945, EC 2.1.2.1). Catalysed by glycine hydroxymethyltransferase: glyA (APAC_0750).
- Glycine => Ammonia. Glycine + Tetrahydrofolate + NAD+ <=> 5,10-Methylenetetrahydrofolate + Ammonia + CO2 + NADH + H+ (R01221, EC 1.4.1.27). Catalysed by dihydrolipoyl dehydrogenase: lpdA (APAC_2294).
- L-Glutamate => L-threo-3-Methylaspartate. L-threo-3-Methylaspartate <=> L-Glutamate (R00262, EC 5.4.99.1). Catalysed by methylaspartate mutase sigma subunit: gmuS (APAC_1388); methylaspartate mutase epsilon subunit: gmuE (APAC_1387).
- Formate <=> CO2. Formate + NAD+ <=> H+ + CO2 + NADH (R00519, EC 1.17.1.9). Catalysed by formate dehydrogenase major subunit: fdhA (APAC_0975); formate dehydrogenase iron-sulfur subunit: fdhGII (APAC_0976); formate dehydrogenase subunit gamma: fdhO (APAC_0977).
- Glycolate => Glyoxylate. Glycolate + Acceptor <=> Glyoxylate + Reduced acceptor (R00476, EC 1.1.99.14). Catalysed by glycolate dehydrogenase FAD-linked subunit: APAC_1864; glycolate dehydrogenase iron-sulfur subunit: APAC_1535.
- L-Glutamate => L-Glutamine. ATP + L-Glutamate + Ammonia <=> ADP + Orthophosphate + L-Glutamine (R00253, EC 6.3.1.2). Catalysed by glutamine synthetase: glnA (APAC_2154).
- D-Glycerate => 2-Phospho-D-glycerate. D-Glycerate + ATP <=> 2-Phospho-D-glycerate + ADP (R08572, EC 2.7.1.165). Catalysed by glycerate 2-kinase: gckA (APAC_2018).
- Acetate => Acetyl-CoA. ATP + Acetate + CoA <=> AMP + Diphosphate + Acetyl-CoA (R00235, EC 6.2.1.1). Catalysed by acetyl-CoA synthetase: APAC_2031.
- 4-Hydroxy-2-oxoglutarate <=> Pyruvate + Glyoxylate (R00470, EC 4.1.3.42). Catalysed by 2-dehydro-3-deoxyphosphogluconate aldolase / (4S)-4-hydroxy-2-oxoglutarate aldolase: eda (APAC_2012).
- N-Formylderivatives => Formate. 10-Formyltetrahydrofolate + H2O <=> Formate + Tetrahydrofolate (R00944, EC 3.5.1.10). Catalysed by formyltetrahydrofolate deformylase: purU (APAC_1504).

Compounds on the reference map, across all species:
Oxygen; CO2; Ammonia; Pyruvate; Acetyl-CoA; L-Glutamate; 2-Oxoglutarate; Hydrogen peroxide; Acetate; Oxaloacetate; Glycine; Succinate; Glyoxylate; Formate; L-Glutamine; L-Serine; Succinyl-CoA; Propanoyl-CoA; Glycerone phosphate; Butanoyl-CoA; (S)-Malate; Citrate; Glycolate; Hydroxypyruvate; 3-Phospho-D-glycerate; Oxalate; D-Glycerate; Glycolaldehyde; Isocitrate; Oxalyl-CoA; Acetoacetyl-CoA; cis-Aconitate; meso-Tartaric acid; 2-Phospho-D-glycerate; (S)-Methylmalonyl-CoA; Formyl-CoA; Crotonoyl-CoA; Pentanoyl-CoA; (R,R)-Tartaric acid; Dihydroxyfumarate; 2-Phosphoglycolate; 4-Hydroxy-2-oxoglutarate; 2-Hydroxy-3-oxopropanoate; D-Ribulose 1,5-bisphosphate; (R)-Methylmalonyl-CoA; Ethylene glycol; Mesaconate; 3-Ethylmalate; 3-Oxalomalate; 3-Propylmalate; Formyl phosphate; 2-Hydroxy-3-oxoadipate; 2-Hydroxy-3-oxosuccinate; trans-2,3-Epoxysuccinate; (R)-3-Hydroxybutanoyl-CoA; L-threo-3-Methylaspartate; L-Malyl-CoA; L-erythro-3-Methylmalyl-CoA; 2-Methylfumaryl-CoA; N-Formylderivatives; (2S)-Ethylmalonyl-CoA; (2S)-Methylsuccinyl-CoA; (2R)-Ethylmalonyl-CoA; D-Ribulose 1-phosphate

Related pathways:
- Glycolysis / Gluconeogenesis; Citrate cycle (TCA cycle); Pentose phosphate pathway; Purine metabolism; Alanine, aspartate and glutamate metabolism; Glycine, serine and threonine metabolism; Pyruvate metabolism; Carbon fixation by Calvin cycle; Vitamin B6 metabolism; Nitrogen metabolism
